formaldehyde assimilation II (assimilatory RuMP Cycle) in Chlorella ohadii
Subsystem of Chlorella Ohadii GEM (fayazsoleymani/c_ohadii_GEM), a genome-scale metabolic model of Chlorella ohadii. It holds 6 reactions and 3 genes.
The model file names no subsystems; reactions are grouped by the subsystem or pathway that their identifiers have in BiGG, VMH, KEGG or MetaCyc, so a group may be only a fragment of its pathway.

reaction | equation | compartment | EC | gene rule | PMID
sedoheptulose-7-phosphate:D-glyceraldehyde-3-phosphate glycoaldehyde transferase;transketolase | D-SEDOHEPTULOSE-7-P + D-glyceraldehyde 3-phosphate → RIBOSE-5P + D-xylulose 5-phosphate | chloroplast | 2.2.1.1 | KAI7835555.1 | -
shikimate kinase | ATP + shikimate → ADP + H+ + shikimate 3-phosphate | mitochondrion | 2.7.1.71 | KAI7842376.1 | -
ferredoxin-thioredoxin reductase | 2 Reduced-ferredoxins + 2 H+ + Ox-Thioredoxin → 2 Oxidized-ferredoxins + Red-Thioredoxin | thylakoidPlastid | 1.8.7.2 | KAI7841905.1 | -
tRXN_5-PHOSPHO-RIBOSYL-GLYCINEAMIDE_ch_mi | N1-(5-phospho-beta-D-ribosyl)glycinamide [chloroplast] → N1-(5-phospho-beta-D-ribosyl)glycinamide [mitochondrion] | several | - | - | -
tRXN_MG+2_ex_cy | Mg2+ [extracellular] → Mg2+ [cytoplasm] | several | - | - | -
tRXN_PGpl-34_3_cy_th | [GP0401] PG(18:2(9Z,12Z)/16:1(3E)), prokaryotic [cytoplasm] → [GP0401] PG(18:2(9Z,12Z)/16:1(3E)), prokaryotic [thylakoidPlastid] | several | - | - | -

Genes: KAI7835555.1, KAI7842376.1, KAI7841905.1